Peptidoglycan biosynthesis in Arthrobacter nitrophenolicus

Class: Cell wall biogenesis. Proteins placed by automatic annotation (unreviewed entries).

Member: D-alanine--D-alanine ligase (EC 6.3.2.4). Genes: ddl (G205_02738, L8TT15)
  2 D-alanine + ATP = D-alanyl-D-alanine + ADP + phosphate + H(+) [RHEA:11224]
Member: UDP-N-acetylmuramate dehydrogenase (EC 1.3.1.98). Genes: murB (G205_06633, L8TPI5)
  UDP-N-acetyl-alpha-D-muramate + NADP(+) = UDP-N-acetyl-3-O-(1-carboxyvinyl)-alpha-D-glucosamine + NADPH + H(+) [RHEA:12248]
Member: glutamate racemase (EC 5.1.1.3). Genes: murI (G205_02373, L8TVS6)
  L-glutamate = D-glutamate [RHEA:12813]
Member: UDP-N-acetylmuramate--L-alanine ligase (EC 6.3.2.8). Genes: murC (G205_16784, L8TR51)
  UDP-N-acetyl-alpha-D-muramate + L-alanine + ATP = UDP-N-acetyl-alpha-D-muramoyl-L-alanine + ADP + phosphate + H(+) [RHEA:23372]
Member: phospho-N-acetylmuramoyl-pentapeptide-transferase (EC 2.7.8.13). Genes: mraY (G205_16759, L8TPU7)
  UDP-N-acetyl-alpha-D-muramoyl-L-alanyl-gamma-D-glutamyl-meso-2,6-diaminopimeloyl-D-alanyl-D-alanine + di-trans,octa-cis-undecaprenyl phosphate = di-trans,octa-cis-undecaprenyl diphospho-N-acetyl-alpha-D-muramoyl-L-alanyl-D-glutamyl-meso-2,6-diaminopimeloyl-D-alanyl-D-alanine + UMP [RHEA:28386]
Member: undecaprenyldiphospho-muramoylpentapeptide beta-N-acetylglucosaminyltransferase (EC 2.4.1.227). Genes: murG (E2R57_20390, L8TK96)
  di-trans,octa-cis-undecaprenyl diphospho-N-acetyl-alpha-D-muramoyl-L-alanyl-D-glutamyl-meso-2,6-diaminopimeloyl-D-alanyl-D-alanine + UDP-N-acetyl-alpha-D-glucosamine = di-trans,octa-cis-undecaprenyl diphospho-[N-acetyl-alpha-D-glucosaminyl-(1->4)]-N-acetyl-alpha-D-muramoyl-L-alanyl-D-glutamyl-meso-2,6-diaminopimeloyl-D-alanyl-D-alanine + UDP + H(+) [RHEA:31227]
Member: lipid II isoglutaminyl synthase (glutamine-hydrolyzing) (EC 6.3.5.13); glutaminase (EC 3.5.1.2). Genes: gatD (G205_08783, L8TUK3)
  beta-D-GlcNAc-(1->4)-Mur2Ac(oyl-L-Ala-gamma-D-Glu-L-Lys-D-Ala-D-Ala)-di-trans,octa-cis-undecaprenyl diphosphate + L-glutamine + ATP + H2O = beta-D-GlcNAc-(1->4)-Mur2Ac(oyl-L-Ala-D-isoglutaminyl-L-Lys-D-Ala-D-Ala)-di-trans,octa-cis-undecaprenyl diphosphate + L-glutamate + ADP + phosphate + H(+) [RHEA:57928]
  L-glutamine + H2O = L-glutamate + NH4(+) [RHEA:15889]
Member: lipid II isoglutaminyl synthase (glutamine-hydrolyzing) (EC 6.3.5.13). Genes: murT (G205_08778, L8TNR7)
  beta-D-GlcNAc-(1->4)-Mur2Ac(oyl-L-Ala-gamma-D-Glu-L-Lys-D-Ala-D-Ala)-di-trans,octa-cis-undecaprenyl diphosphate + L-glutamine + ATP + H2O = beta-D-GlcNAc-(1->4)-Mur2Ac(oyl-L-Ala-D-isoglutaminyl-L-Lys-D-Ala-D-Ala)-di-trans,octa-cis-undecaprenyl diphosphate + L-glutamate + ADP + phosphate + H(+) [RHEA:57928]
  beta-D-GlcNAc-(1->4)-Mur2Ac(oyl-L-Ala-gamma-D-O-P-Glu-L-Lys-D-Ala-D-Ala)-di-trans,octa-cis-undecaprenyl diphosphate + NH4(+) = beta-D-GlcNAc-(1->4)-Mur2Ac(oyl-L-Ala-D-isoglutaminyl-L-Lys-D-Ala-D-Ala)-di-trans,octa-cis-undecaprenyl diphosphate + phosphate + H(+) [RHEA:57932]
  beta-D-GlcNAc-(1->4)-Mur2Ac(oyl-L-Ala-gamma-D-Glu-L-Lys-D-Ala-D-Ala)-di-trans,octa-cis-undecaprenyl diphosphate + ATP = beta-D-GlcNAc-(1->4)-Mur2Ac(oyl-L-Ala-gamma-D-O-P-Glu-L-Lys-D-Ala-D-Ala)-di-trans,octa-cis-undecaprenyl diphosphate + ADP [RHEA:59488]
Other members. Genes: G205_00280 (L8TWC2)
